Glycerophospholipid metabolism in Congzhengia minquanensis
Subsystem of 2763657.3 (emmamglass/ProbioticsAndWomensHealth), a genome-scale metabolic model of Congzhengia minquanensis. It holds 16 reactions and 19 genes.
The model file names no subsystems; reactions are grouped by the subsystem or pathway that their identifiers have in BiGG, VMH, KEGG or MetaCyc, so a group may be only a fragment of its pathway.
Identifiers like iag:Igag_1122 are KEGG genes, often of other species, which seem to stand in for this genome's matching genes.

- Glycerophosphoethanolamine + H2O → Glycerol-3-phosphate + Aminoethanol + H+ in the cytosol. Glycerophosphodiester phosphodiesterase (Glycerophosphoethanolamine) (EC 3.1.4.2, 3.1.4.46), encoded by iag:Igag_1122 or aaxa:NCTC10138_00216 or bcf:bcf_13095 or vbc:C5Q97_13180.
- CTP + Glycerol-3-phosphate ⇌ CDPglycerol + PPi in the cytosol. CTP:sn-glycerol-3-phosphate cytidylyltransferase (EC 2.7.7.39), encoded by rch:RUM_01080.
- Glycerol-3-phosphate + CDP-diacylglycerol ⇌ Phosphatidylglycerophosphate + CMP + H+ in the cytosol. CDPdiacylglycerol:sn-glycerol-3-phosphate 3-phosphatidyltransferase (EC 2.7.8.5), encoded by ccel:CCDG5_1684.
- H2O + Phosphatidylglycerophosphate ⇌ Phosphate + Phosphatidylglycerol in the cytosol. Phosphatidylglycerophosphate phosphohydrolase (EC 3.1.3.27), encoded by cbut:ATN24_00355.
- 2 Phosphatidylglycerol ⇌ Glycerol + Cardiolipin in the cytosol. cardiolipin synthase (EC 2.7.8.-), encoded by anr:Ana3638_18280 or tpi:TREPR_3876.
- CDP-diacylglycerol + Phosphatidylglycerol ⇌ Cardiolipin + CMP + H+ in the cytosol. Cdp-Diacylglycerol:Phosphatidylglycerol 3-Phosphatidyltransferase (EC 2.7.8.-), encoded by cazo:G3A45_05415.
- NAD + Glycerol-3-phosphate ⇌ NADH + H+ + Glycerone-phosphate in the cytosol. 1.1.1.8-RXN (EC 1.1.1.94), encoded by arf:AR1Y2_1375.
- DL-Glyceryl 1-phosphate + NAD ⇌ NADH + H+ + Glycerone-phosphate in the cytosol. Sn-Glycerol-1-Phosphate:Nad 2-Oxidoreductase (EC 1.1.1.261), encoded by dtn:DTL3_0411 or css:Cst_c16420.
- NADP + DL-Glyceryl 1-phosphate ⇌ NADPH + H+ + Glycerone-phosphate in the cytosol. Sn-Glycerol-1-Phosphate:Nadp 2-Oxidoreductase (EC 1.1.1.261), encoded by dtn:DTL3_0411 or css:Cst_c16420.
- NADP + Glycerol-3-phosphate ⇌ NADPH + H+ + Glycerone-phosphate in the cytosol. Glycerol-3-Phosphate Dehydrogenase (Nad(P)+)-(Nadp) (EC 1.1.1.94), encoded by arf:AR1Y2_1375.
- FAD + Glycerol-3-phosphate ⇌ Glycerone-phosphate + FADH2 in the cytosol. RXN-6841 (EC 1.1.5.3, 1.1.99.5), encoded by mgo:AFA91_30325 or cthd:CDO33_16135.
- Phosphatidylethanolamine + H2O ⇌ 1,2-diacyl-sn-glycerol 3-phosphate + H+ + Aminoethanol in the cytosol. Phosphatidylethanolamine phosphatidohydrolase (EC 3.1.4.4), encoded by amk:AMBLS11_15450 or hna:Hneap_2217.
- Lecithin + H2O ⇌ H+ + Choline + 1,2-diacyl-sn-glycerol 3-phosphate in the cytosol. Phosphatidylcholine phosphatidohydrolase (EC 3.1.4.4), encoded by amk:AMBLS11_15450 or hna:Hneap_2217.
- CTP + 1,2-diacyl-sn-glycerol 3-phosphate ⇌ PPi + CDP-diacylglycerol in the cytosol. CTP:phosphatidate cytidyltransferase (EC 2.7.7.41), encoded by css:Cst_c14310.
- Glycerophosphocholine + H2O → Choline + H+ + Glycerol-3-phosphate in the cytosol. Sn-Glycero-3-Phosphocholine Glycerophosphohydrolase (EC 3.1.4.2, 3.1.4.46), encoded by iag:Igag_1122 or aaxa:NCTC10138_00216 or bcf:bcf_13095 or vbc:C5Q97_13180.
- ps_BS + H+ ⇌ CO2 + Phosphatidylethanolamine in the cytosol. Phsophatidyl-L-serine carboxy-lyase (EC 4.1.1.65), encoded by lwl:FHG68_12300.